Organism: Arabidopsis thaliana
Source: MapMan bin assignment (MapMan store resource 532)

Subgroup 1 (72):
- ABO3 (ABA overly sensitive mutant 3)
- RRS1 (Disease resistance protein (TIR-NBS-LRR class))
- TTG2
- TTR1 (Disease resistance protein (TIR-NBS-LRR class))
- WRKY10 (WRKY DNA-binding protein 10)
- WRKY11 (WRKY DNA-binding protein 11)
- WRKY12
- WRKY13 (WRKY DNA-binding protein 13)
- WRKY14 (WRKY DNA-binding protein 14)
- WRKY15 (WRKY DNA-binding protein 15)
- WRKY17 (WRKY DNA-binding protein 17)
- WRKY18 (WRKY DNA-binding protein 18)
- WRKY19 (protein kinase family protein)
- WRKY2 (WRKY DNA-binding protein 2)
- WRKY20
- WRKY21 (WRKY DNA-binding protein 21)
- WRKY22
- WRKY23 (WRKY DNA-binding protein 23)
- WRKY24 (WRKY DNA-binding protein 24)
- WRKY25 (WRKY DNA-binding protein 25)
- WRKY26 (WRKY DNA-binding protein 26)
- WRKY27 (WRKY DNA-binding protein 27)
- WRKY28 (WRKY DNA-binding protein 28)
- WRKY29
- WRKY3 (WRKY DNA-binding protein 3)
- WRKY30 (WRKY DNA-binding protein 30)
- WRKY31 (WRKY DNA-binding protein 31)
- WRKY32 (WRKY DNA-binding protein 32)
- WRKY33 (WRKY DNA-binding protein 33)
- WRKY34 (WRKY DNA-binding protein 34)
- WRKY35 (WRKY DNA-binding protein 35)
- WRKY36 (WRKY DNA-binding protein 36)
- WRKY38 (WRKY DNA-binding protein 38)
- WRKY39 (WRKY DNA-binding protein 39)
- WRKY4 (WRKY DNA-binding protein 4)
- WRKY40 (WRKY DNA-binding protein 40)
- WRKY41
- WRKY42
- WRKY43 (WRKY DNA-binding protein 43)
- WRKY45 (WRKY DNA-binding protein 45)
- WRKY46 (WRKY DNA-binding protein 46)
- WRKY47
- WRKY48 (WRKY DNA-binding protein 48)
- WRKY49 (WRKY DNA-binding protein 49)
- WRKY50 (WRKY DNA-binding protein 50)
- WRKY51 (WRKY DNA-binding protein 51)
- WRKY53
- WRKY54 (WRKY DNA-binding protein 54)
- WRKY55 (WRKY DNA-binding protein 55)
- WRKY56 (WRKY DNA-binding protein 56)
- WRKY57 (WRKY DNA-binding protein 57)
- WRKY58 (WRKY DNA-binding protein 58)
- WRKY59 (WRKY DNA-binding protein 59)
- WRKY6
- WRKY60 (WRKY DNA-binding protein 60)
- WRKY61 (WRKY DNA-binding protein 61)
- WRKY62 (WRKY DNA-binding protein 62)
- WRKY64 (WRKY DNA-binding protein 64)
- WRKY65 (WRKY DNA-binding protein 65)
- WRKY66 (WRKY DNA-binding protein 66)
- WRKY67 (WRKY DNA-binding protein 67)
- WRKY68
- WRKY69 (WRKY DNA-binding protein 69)
- WRKY7 (WRKY DNA-binding protein 7)
- WRKY70 (WRKY DNA-binding protein 70)
- WRKY71 (WRKY DNA-binding protein 71)
- WRKY72 (WRKY DNA-binding protein 72)
- WRKY74 (WRKY DNA-binding protein 74)
- WRKY75 (WRKY DNA-binding protein 75)
- WRKY8 (WRKY DNA-binding protein 8)
- WRKY9 (WRKY DNA-binding protein 9)
- ZAP1 (zinc-dependent activator protein-1)

Regulatory protein (VQ) (9):
AT1G28280 AT1G32585 AT1G32610 AT1G78310 AT2G33780 AT3G15300 AT5G46780 AT5G53830 IKU1

MapMan bin: RNA biosynthesis > transcriptional regulation > WRKY transcription factor activity
Identifier: 15.5.22
Parent bin: RNA biosynthesis > transcriptional regulation
Child terms with annotated genes: RNA biosynthesis > transcriptional regulation > WRKY transcription factor activity > transcription factor (WRKY) (72); RNA biosynthesis > transcriptional regulation > WRKY transcription factor activity > regulatory protein  (VQ) of WRKY activity (9)
